A KEGG organism pathway
Organism: Helicobacter felistomachi (Prokaryotes > Bacteria > Campylobacterota > Helicobacter)
Projected from a reference pathway through KEGG orthologs, so not all of it need apply to this organism.
Only part of this genome's gene assignments is listed here.

## Genes
* cysE (NHP21005_03710): serine O-acetyltransferase [K00640; EC 2.3.1.30]

The pathway described above: Exopolysaccharide biosynthesis - Helicobacter felistomachi
KEGG pathway hfi00543
Class: Metabolism > Glycan biosynthesis and metabolism

Extracellular polysaccharides or exopolysaccharides (EPS) are diverse macromolecules synthesized by microorganisms and secreted into the surrounding environment. Major parts of biofilms for bacterial communities are formed by exopolysaccharides, such as colonic acid, alginate, Psl polysaccharide, poly-N-acetyl-glucosamine and vibrio polysaccharide. Other examples of EPSs include amylovoran and stewartan in plant-pathogenic bacteria, as well as industrially used xanthan.
